serotonin and melatonin biosynthesis

Organism: Kalanchoe laxiflora
Source: KlaxifloraCyc enzyme list, placed on PMN pathways by enzyme name (computationally predicted pathway/genome database)

Identifier: PWY-6030
Pathway class: Hormone, Neurotransmitter, and Signaling Molecule Biosynthesis
Evidence in the reference record: computational

Summary (from the reference record of this pathway):
Background Serotonin and melatonin are both derived from the amino acid L-tryptophan. Serotonin is a monoamine neurotransmitter found in the CNS and gut. In the CNS, it is causally involved in the regulation of mood, sleep, appetite, memory and learning [PMID 16615082]. Modulation of serotonin at synapses is the modus operandi of several classes of antidepressants. Serotonin in the periphery is expressed in the enterochromaffin cells of the gastrointestinal tract and regulates gut motility. Released from the enterochromaffin cells, it is taken up by platelets and plays a role in primary homeostasis and cell mediated immune responses [PMID 19630576]. Circulating serotonin derived from peripheral tissues is primarily metabolized in the liver to 5-hydroxyindole acetate, which is excreted in the urine, see serotonin degradation. Melatonin is a hormone regulating a number of different physiological functions including sleep induction, circadian rhythm, oxidative stress and immune response [PMID 9674691]. It is synthesized nocturnally in the pineal gland [PMID 20478436]. About this Pathway The biosynthesis of serotonin and melatonin utilize some common reactions starting from L-tryptophan. Tryptophan hydroxylase catalyzes the rate-limiting step of serotonin biosynthesis, the oxidation of L-tryptophan to 5-hydroxy-L-tryptophan [PMID 12379098]. The reaction, which occurs in the presence of molecular oxygen, requires tetrahydrobiopterin as a cofactor. Aromatic L-amino-acid decarboxylase is a pyridoxal 5-phosphate (PLP)-dependent enzyme that catalyzes the decarboxylation of 5-hydroxy-L-tryptophan to the indoleamine serotonin [PMID 1540578]. Serotonin N-acetyltransferase catalyzes the N-acetylation of serotonin to N-acetylserotonin, the rate-limiting step in melatonin synthesis. It is this enzyme which controls the circadian rhythm of melatonin production by the pineal gland. In all vertebrates, enzyme activity is highest at night time and activity decreases very rapidly upon exposure to light [PMID 9238858]. Rhythms in the mammalian pineal gland are set by afferent information derived from the endogenous clock in the hypothalamic suprachiasmatic nucleus (SCN). Acetylserotonin O-methyltransferase is the last enzyme of the melatonin biosynthesis pathway, catalyzing the transfer of a methyl group from S-adenosyl-L-methionine onto N-acetyl-serotonin, to produce melatonin. Melatonin levels are under strong genetic influence and have heterogeneous expression among individuals [PMID 21517957]. Abnormal melatonin synthesis has been reported as a risk factor for a variety of medical conditions, such as diabetes and psychiatric disorders [PMID 18516223].

Reaction steps:
1. (6R)-L-erythro-5,6,7,8-tetrahydrobiopterin + L-tryptophan + dioxygen => 5-hydroxy-L-tryptophan + 4a-hydroxy-L-erythro-5,6,7,8-tetrahydrobiopterin (EC 1.14.16.4; TRYPTOPHAN-5-MONOOXYGENASE-RXN)
   no enzyme is linked to this step in the database
2. 5-hydroxy-L-tryptophan + H+ => serotonin + CO2 (EC 4.1.1.28; RXN3DJ-170)
   enzyme: 5-hydroxy-L-tryptophan decarboxylase, encoded by Kalax.1049s0012, Kalax.1049s0013, Kalax.0024s0001
3. acetyl-CoA + serotonin => H+ + coenzyme A + N-acetyl-serotonin (EC 2.3.1.87; RXN3DJ-35528)
   no enzyme is linked to this step in the database
4. S-adenosyl-L-methionine + N-acetyl-serotonin => H+ + S-adenosyl-L-homocysteine + melatonin (EC 2.1.1.4; ACETYLSEROTONIN-O-METHYLTRANSFERASE-RXN)
   enzyme: hydroxyindole O-methyltransferase, encoded by Kalax.0022s0139, Kalax.0003s0023, Kalax.1142s0011, Kalax.1142s0012, Kalax.1661s0001, Kalax.1661s0002, Kalax.1661s0003, Kalax.1621s0001, Kalax.1621s0002, Kalax.1621s0003, Kalax.0003s0022, Kalax.0003s0024, Kalax.1396s0007, Kalax.0109s0018, Kalax.0999s0002, Kalax.0013s0106

Genes (19): Kalax.1049s0012, Kalax.1049s0013, Kalax.0024s0001, Kalax.0022s0139, Kalax.0003s0023, Kalax.1142s0011, Kalax.1142s0012, Kalax.1661s0001, Kalax.1661s0002, Kalax.1661s0003, Kalax.1621s0001, Kalax.1621s0002, Kalax.1621s0003, Kalax.0003s0022, Kalax.0003s0024, Kalax.1396s0007, Kalax.0109s0018, Kalax.0999s0002, Kalax.0013s0106
